Organism: Galerina marginata CBS 339.88. Proteins placed by automatic annotation (unreviewed entries).

Other members. Genes: GALMADRAFT_57067 (A0A067TK01)

Pathway: pyridoxal 5'-phosphate salvage (cofactor metabolism) in Galerina marginata CBS 339.88.
